MapMan bin: Nucleotide metabolism > purines > catabolism > 5'-nucleotidase
Species: Cyanidioschyzon merolae
Database: MapMan bin assignment (Mercator4 X4, Ensembl Plants 39)
Identifier: 6.1.2.1
Parent bin: Nucleotide metabolism > purines > catabolism

Genes assigned to this bin (1):
- CYME_CMC020C (probable cytosolic IMP-GMP specific 5'-nucleotidase)
